Organism: Homo sapiens

Components:
WDR91 (WD repeat-containing protein 91, UniProt A4D1P6)
BLTP3A (Bridge-like lipid transfer protein family member 3A, UniProt Q6BDS2)
RIN3 (Ras and Rab interactor 3, UniProt Q8TB24)
CREB3L1 (Cyclic AMP-responsive element-binding protein 3-like protein 1, UniProt Q96BA8)
MMP24 (Matrix metalloproteinase-24, UniProt Q9Y5R2)

hu.MAP: huMAP3_11532.1
Evidence: machine learning method evidence used in automatic assertion (ECO:0008004)

Complex: Predicted complex BLTP3A-CREB3L1-MMP24-RIN3 and others
Complex Portal accession: CPX-23459